Organism: Nitrosomonas oligotropha. Proteins placed by automatic annotation (unreviewed entries).

Member: phosphatidylglycerol--prolipoprotein diacylglyceryl transferase (EC 2.5.1.145). Genes: lgt (SAMN05216333_10240, A0A1H8K8F1)
  L-cysteinyl-[prolipoprotein] + a 1,2-diacyl-sn-glycero-3-phospho-(1'-sn-glycerol) = an S-1,2-diacyl-sn-glyceryl-L-cysteinyl-[prolipoprotein] + sn-glycerol 1-phosphate + H(+) [RHEA:56712]

Pathway: lipoprotein biosynthesis (diacylglyceryl transfer) (protein modification) in Nitrosomonas oligotropha.
